Pathway: Pyruvate metabolism - Candidatus Methylomirabilis oxygeniifera
KEGG pathway mox00620
Organism: Candidatus Methylomirabilis oxygeniifera (Prokaryotes > Bacteria > Bacteria incertae sedis > Methylomirabilis)
Projected from a reference pathway through KEGG orthologs, so not all of it need apply to this organism.
Class: Metabolism > Carbohydrate metabolism

Pyruvate oxidation, pyruvate => acetyl-CoA (module M00307, complete in this genome):
1) Pyruvate + Thiamin diphosphate => 2-(alpha-Hydroxyethyl)thiamine diphosphate. Pyruvate + Thiamin diphosphate <=> 2-(alpha-Hydroxyethyl)thiamine diphosphate + CO2 (R00014, EC 1.2.4.1). Catalysed by pyruvate dehydrogenase E1 component subunit alpha: pdhA (DAMO_1598); pyruvate dehydrogenase E1 component subunit beta: pdhB (DAMO_1597).
2) 2-(alpha-Hydroxyethyl)thiamine diphosphate + Enzyme N6-(lipoyl)lysine <=> [Dihydrolipoyllysine-residue acetyltransferase] S-acetyldihydrolipoyllysine + Thiamin diphosphate (R03270, EC 1.2.4.1). Catalysed by pyruvate dehydrogenase E1 component subunit alpha: pdhA; pyruvate dehydrogenase E1 component subunit beta: pdhB.
3) [Dihydrolipoyllysine-residue acetyltransferase] S-acetyldihydrolipoyllysine <=> Acetyl-CoA + Enzyme N6-(dihydrolipoyl)lysine. Acetyl-CoA + Enzyme N6-(dihydrolipoyl)lysine <=> CoA + [Dihydrolipoyllysine-residue acetyltransferase] S-acetyldihydrolipoyllysine (R02569, EC 2.3.1.12). Catalysed by pyruvate dehydrogenase E2 component (dihydrolipoyllysine-residue acetyltransferase): pdhC (DAMO_1596).
  Alternative to steps 1-3: Pyruvate => Acetyl-CoA. Pyruvate + CoA + NAD+ <=> Acetyl-CoA + CO2 + NADH + H+ (R00209, EC 1.2.1.104). Catalysed by pyruvate dehydrogenase E1 component subunit alpha: pdhA; pyruvate dehydrogenase E1 component subunit beta: pdhB; dihydrolipoyl dehydrogenase: lpD (DAMO_1595); pyruvate dehydrogenase E2 component (dihydrolipoyllysine-residue acetyltransferase): pdhC. Alternatively: 2 Reduced ferredoxin + Acetyl-CoA + CO2 + 2 H+ <=> 2 Oxidized ferredoxin + Pyruvate + CoA (R01196, EC 1.2.7.1, 1.2.7.11). Catalysed by pyruvate ferredoxin oxidoreductase beta subunit: DAMO_0981; 2-oxoglutarate/2-oxoacid ferredoxin oxidoreductase subunit alpha: korA (DAMO_1619); 2-oxoglutarate/2-oxoacid ferredoxin oxidoreductase subunit beta: DAMO_1620; pyruvate-ferredoxin/flavodoxin oxidoreductase: DAMO_0980. Alternatively: Pyruvate + CoA + Oxidized flavodoxin <=> Acetyl-CoA + CO2 + Reduced flavodoxin (R10866, EC 1.2.8.1). Catalysed by pyruvate-ferredoxin/flavodoxin oxidoreductase: DAMO_0980.
4) Enzyme N6-(dihydrolipoyl)lysine <=> Enzyme N6-(lipoyl)lysine. Enzyme N6-(dihydrolipoyl)lysine + NAD+ <=> Enzyme N6-(lipoyl)lysine + NADH + H+ (R07618, EC 1.8.1.4). Catalysed by dihydrolipoyl dehydrogenase: lpD.

CAM (Crassulacean acid metabolism), dark (module M00168, complete in this genome):
1) Phosphoenolpyruvate + CO2 => Oxaloacetate. Orthophosphate + Oxaloacetate <=> H2O + Phosphoenolpyruvate + CO2 (R00345, EC 4.1.1.31). Catalysed by phosphoenolpyruvate carboxylase: ppcA (DAMO_2168).
2) Oxaloacetate <=> (S)-Malate. (S)-Malate + NAD+ <=> Oxaloacetate + NADH + H+ (R00342, EC 1.1.1.37). Catalysed by malate dehydrogenase: mdh (DAMO_1996).

Further reactions:
  Pyruvate <=> Phosphoenolpyruvate. ATP + Pyruvate + Orthophosphate <=> AMP + Phosphoenolpyruvate + Diphosphate (R00206, EC 2.7.9.1). Catalysed by pyruvate, orthophosphate dikinase: ppdK (DAMO_1667).
  Acetyl phosphate => Acetate. Acetyl phosphate + H2O <=> Acetate + Orthophosphate (R00317, EC 3.6.1.7). Catalysed by acylphosphatase: yccX (DAMO_2921).
  Acetate <=> Acetyl adenylate. ATP + Acetate <=> Diphosphate + Acetyl adenylate (R00316, EC 6.2.1.1). Catalysed by acetyl-CoA synthetase: acsA (DAMO_0185), acsA (DAMO_1208).
  Acetyl adenylate <=> Acetyl-CoA. Acetyl adenylate + CoA <=> AMP + Acetyl-CoA (R00236, EC 6.2.1.1). Catalysed by acetyl-CoA synthetase: acsA.
  Acetyl-CoA => Acetoacetyl-CoA. 2 Acetyl-CoA <=> CoA + Acetoacetyl-CoA (R00238, EC 2.3.1.9). Catalysed by acetyl-CoA C-acetyltransferase: DAMO_0652, DAMO_0683.
  (S)-Malate <=> Pyruvate. (S)-Malate + NAD+ <=> Pyruvate + CO2 + NADH + H+ (R00214, EC 1.1.1.38). Catalysed by malate dehydrogenase (oxaloacetate-decarboxylating): DAMO_2499.
  Acetyl-CoA => Malonyl-CoA. ATP + Acetyl-CoA + HCO3- <=> ADP + Orthophosphate + Malonyl-CoA (R00742, EC 6.4.1.2). Catalysed by acetyl-CoA carboxylase, biotin carboxylase subunit: accC (DAMO_1217).
  Acetyl-CoA => alpha-Isopropylmalate. alpha-Isopropylmalate + CoA <=> Acetyl-CoA + 3-Methyl-2-oxobutanoic acid + H2O (R01213, EC 2.3.3.13). Catalysed by 2-isopropylmalate synthase: leuA (DAMO_1341).
  Oxaloacetate <=> Phosphoenolpyruvate. GTP + Oxaloacetate <=> GDP + Phosphoenolpyruvate + CO2 (R00431, EC 4.1.1.32). Catalysed by phosphoenolpyruvate carboxykinase (GTP): pckG (DAMO_2938).
  Oxaloacetate <=> Phosphoenolpyruvate. ITP + Oxaloacetate <=> IDP + Phosphoenolpyruvate + CO2 (R00726, EC 4.1.1.32). Catalysed by phosphoenolpyruvate carboxykinase (GTP): pckG.
  Acetaldehyde <=> Acetate. Acetaldehyde + NAD+ + H2O <=> Acetate + NADH + H+ (R00710, EC 1.2.1.3). Catalysed by aldehyde dehydrogenase (NAD+): ycbD (DAMO_0152).
  Acetaldehyde <=> Acetate. Acetaldehyde + NADP+ + H2O <=> Acetate + NADPH + H+ (R00711, EC 1.2.1.-). Catalysed by aldehyde dehydrogenase: aldB (DAMO_1526).
  Ethanol <=> Acetaldehyde. Ethanol + NAD+ <=> Acetaldehyde + NADH + H+ (R00754, EC 1.1.1.1). Catalysed by alcohol dehydrogenase, propanol-preferring: DAMO_2995.
  Ethanol <=> Acetaldehyde. Ethanol + 2 Ferricytochrome cL <=> Acetaldehyde + 2 Ferrocytochrome cL + 2 H+ (R09127, EC 1.1.2.7). Catalysed by methanol dehydrogenase (cytochrome c) subunit 1: mxaF (DAMO_0112); methanol dehydrogenase (cytochrome c) subunit 2: mxaI (DAMO_0115).

Compounds on the reference map, across all species:
Pyruvate; Acetyl-CoA; Acetate; Oxaloacetate; Succinate; Formate; Thiamin diphosphate; Phosphoenolpyruvate; Malonyl-CoA; Acetaldehyde; Fumarate; (S)-Malate; (S)-Lactate; Acetyl phosphate; (R)-Lactate; Acetoacetyl-CoA; (S)-Lactaldehyde; Ethanol; Methylglyoxal; (R)-Lactaldehyde; (R)-2-Hydroxybutane-1,2,4-tricarboxylate; (R)-2-Ethylmalate; alpha-Isopropylmalate; Acetylenedicarboxylate; (R)-S-Lactoylglutathione; 2-Hydroxyethylenedicarboxylate; 2-(alpha-Hydroxyethyl)thiamine diphosphate; Acetyl adenylate; 2-Propylmalate; Enzyme N6-(lipoyl)lysine; Enzyme N6-(dihydrolipoyl)lysine; [Dihydrolipoyllysine-residue acetyltransferase] S-acetyldihydrolipoyllysine

Modules complete in this genome:
  CAM (Crassulacean acid metabolism), dark (M00168)
  Pyruvate oxidation, pyruvate => acetyl-CoA (M00307)

Related pathways:
  Glycolysis / Gluconeogenesis; Citrate cycle (TCA cycle); Fatty acid biosynthesis; Alanine, aspartate and glutamate metabolism; Glycine, serine and threonine metabolism; Valine, leucine and isoleucine biosynthesis; Lysine biosynthesis; Glyoxylate and dicarboxylate metabolism; Propanoate metabolism; Butanoate metabolism; Nicotinate and nicotinamide metabolism
